UMP biosynthesis via de novo pathway in Burkholderia diffusa

Class: Pyrimidine metabolism. Proteins placed by automatic annotation (unreviewed entries).

Sub-pathway: (S)-dihydroorotate from bicarbonate
Step 1 of 3: carbamoyl-phosphate synthase (glutamine-hydrolyzing) (EC 6.3.5.5); glutaminase (EC 3.5.1.2). Genes: carA (BDI24065_00829, A0A6P2HY01)
  hydrogencarbonate + L-glutamine + 2 ATP + H2O = carbamoyl phosphate + L-glutamate + 2 ADP + phosphate + 2 H(+) [RHEA:18633]
  L-glutamine + H2O = L-glutamate + NH4(+) [RHEA:15889]
Step 1 of 3: carbamoyl-phosphate synthase (glutamine-hydrolyzing) (EC 6.3.5.5); carbamoyl-phosphate synthase (ammonia) (EC 6.3.4.16). Genes: carB (BDI24065_00831, A0A6P2HW21)
  hydrogencarbonate + L-glutamine + 2 ATP + H2O = carbamoyl phosphate + L-glutamate + 2 ADP + phosphate + 2 H(+) [RHEA:18633]
  hydrogencarbonate + NH4(+) + 2 ATP = carbamoyl phosphate + 2 ADP + phosphate + 2 H(+) [RHEA:18029]
Step 2 of 3: aspartate carbamoyltransferase (EC 2.1.3.2). Genes: BDI24065_00616 (A0A6P2HGF4), pyrB (BDI24065_03385, A0A6P2LMB2)
  carbamoyl phosphate + L-aspartate = N-carbamoyl-L-aspartate + phosphate + H(+) [RHEA:20013]
Step 3 of 3: dihydroorotase (EC 3.5.2.3). Genes: pyrC (BDI24065_03132, A0A6P2LI96)
  (S)-dihydroorotate + H2O = N-carbamoyl-L-aspartate + H(+) [RHEA:24296]

Sub-pathway: orotate from (S)-dihydroorotate (quinone route)
Step 1 of 1: dihydroorotate dehydrogenase (quinone) (EC 1.3.5.2). Genes: pyrD (BDI24065_01482, A0A6P2IYU4)
  (S)-dihydroorotate + a quinone = orotate + a quinol [RHEA:30187]

Sub-pathway: UMP from orotate
Step 1 of 2: orotate phosphoribosyltransferase (EC 2.4.2.10). Genes: pyrE (BDI24065_05570, A0A1B4BNR3)
  orotidine 5'-phosphate + diphosphate = orotate + 5-phospho-alpha-D-ribose 1-diphosphate [RHEA:10380]
Step 2 of 2: orotidine-5'-phosphate decarboxylase (EC 4.1.1.23). Genes: pyrF (BDI24065_03177, A0A6P2L8T8)
  orotidine 5'-phosphate + H(+) = UMP + CO2 [RHEA:11596]
